One subsystem of Gemmobacter-aquarius (paromita98/RECONSTRUCTION-OF-GENOME-SCALE-METABOLIC-MODEL), a genome-scale metabolic model of Paragemmobacter aquarius: 62 reactions and 11 genes.

1. Dodecanoyl-[acyl-carrier protein]:malonyl-CoA C-acyltransferase(decarboxylating, oxoacyl- and enoyl-reducing), EC 1.3.1.9
   H+ + NADH + (2E)-Dodecenoyl-[acp] => NAD + Dodecanoyl-ACP  (cytosol)
   Genes: NZ_CP028918_1_1545898_1545125 or NZ_CP028918_1_2648561_2649319 or NZ_CP028918_1_2679812_2681389 or NZ_CP028918_1_485631_487130

2. dodecanoyl-[acyl-carrier-protein]:malonyl-[acyl-carrier-protein] C-acyltransferase (decarboxylating), EC 2.3.1.179, 2.3.1.41
   H+ + Dodecanoyl-ACP + Malonyl-acyl-carrierprotein- => CO2 + 3-oxotetradecanoyl-acp + ACP  (cytosol)
   Genes: NZ_CP028918_1_1658668_1657700 or NZ_CP028918_1_1807571_1806372 or NZ_CP028918_1_2268821_2267562 or NZ_CP028918_1_2647274_2648494 or NZ_CP028918_1_2679812_2681389 or NZ_CP028918_1_485631_487130

3. (3R)-3-Hydroxytetradecanoyl-[acyl-carrier-protein]:NADP+ oxidoreductase, EC 1.1.1.100
   NADP + HMA <=> H+ + NADPH + 3-oxotetradecanoyl-acp  (cytosol)
   Genes: NZ_CP028918_1_2271131_2270397 or NZ_CP028918_1_2679812_2681389 or NZ_CP028918_1_485631_487130

4. (3R)-3-Hydroxybutanoyl-[acyl-carrier-protein] hydro-lyase, EC 4.2.1.59, 4.2.1.58, 4.2.1.60, 4.2.1.61
   (R)-3-Hydroxybutanoyl-[acyl-carrier protein] => H2O + But-2-enoyl-[acyl-carrier protein]  (cytosol)
   Genes: NZ_CP028918_1_2645518_2646021

5. Butyryl-[acyl-carrier protein]:malonyl-CoA C-acyltransferase(decarboxylating, oxoacyl- and enoyl-reducing), EC 1.3.1.9
   H+ + NADH + But-2-enoyl-[acyl-carrier protein] => NAD + Butyryl-ACP  (cytosol)
   Genes: NZ_CP028918_1_1545898_1545125 or NZ_CP028918_1_2648561_2649319 or NZ_CP028918_1_2679812_2681389 or NZ_CP028918_1_485631_487130

6. butyryl-[acyl-carrier protein]:malonyl-[acyl-carrier-protein] C-acyltransferase (decarboxylating), EC 2.3.1.179, 2.3.1.41
   H+ + Butyryl-ACP + Malonyl-acyl-carrierprotein- => CO2 + 3-Oxohexanoyl-[acp] + ACP  (cytosol)
   Genes: NZ_CP028918_1_1658668_1657700 or NZ_CP028918_1_1807571_1806372 or NZ_CP028918_1_2268821_2267562 or NZ_CP028918_1_2647274_2648494 or NZ_CP028918_1_2679812_2681389 or NZ_CP028918_1_485631_487130

7. (3R)-3-Hydroxyhexanoyl-[acyl-carrier-protein]:NADP+ oxidoreductase, EC 1.1.1.100
   NADP + D-3-Hydroxyhexanoyl-[acp] <=> H+ + NADPH + 3-Oxohexanoyl-[acp]  (cytosol)
   Genes: NZ_CP028918_1_2271131_2270397 or NZ_CP028918_1_2679812_2681389 or NZ_CP028918_1_485631_487130

8. 3-hydroxyacyl-[acyl-carrier-protein] dehydratase (n-C4:0), EC 4.2.1.59, 4.2.1.58, 4.2.1.60, 4.2.1.61
   (R)-3-Hydroxyacyl-[acyl-carrier protein] <=> H2O + But-2-enoyl-[acyl-carrier protein]  (cytosol)
   Genes: NZ_CP028918_1_2645518_2646021

9. (3R)-3-Hydroxybutanoyl-[acyl-carrier-protein] hydro-lyase, EC 4.2.1.59, 4.2.1.58, 4.2.1.60, 4.2.1.61
   D-3-Hydroxyhexanoyl-[acp] <=> H2O + (2E)-Hexenoyl-[acp]  (cytosol)
   Genes: NZ_CP028918_1_2645518_2646021 or NZ_CP028918_1_2679812_2681389 or NZ_CP028918_1_485631_487130

10. Hexanoyl-[acyl-carrier protein]:malonyl-CoA C-acyltransferase(decarboxylating, oxoacyl- and enoyl-reducing), EC 1.3.1.9
   H+ + NADH + (2E)-Hexenoyl-[acp] => NAD + Hexanoyl-ACP  (cytosol)
   Genes: NZ_CP028918_1_1545898_1545125 or NZ_CP028918_1_2648561_2649319 or NZ_CP028918_1_2679812_2681389 or NZ_CP028918_1_485631_487130

11. hexanoyl-[acyl-carrier protein]:malonyl-[acyl-carrier-protein] C-acyltransferase (decarboxylating), EC 2.3.1.179, 2.3.1.41
   H+ + Hexanoyl-ACP + Malonyl-acyl-carrierprotein- => CO2 + 3-oxooctanoyl-acp + ACP  (cytosol)
   Genes: NZ_CP028918_1_1658668_1657700 or NZ_CP028918_1_1807571_1806372 or NZ_CP028918_1_2268821_2267562 or NZ_CP028918_1_2647274_2648494 or NZ_CP028918_1_2679812_2681389 or NZ_CP028918_1_485631_487130

12. (3R)-3-Hydroxyoctanoyl-[acyl-carrier-protein]:NADP+ oxidoreductase, EC 1.1.1.100
   NADP + (R)-3-Hydroxyoctanoyl-[acyl-carrier protein] <=> H+ + NADPH + 3-oxooctanoyl-acp  (cytosol)
   Genes: NZ_CP028918_1_2271131_2270397 or NZ_CP028918_1_2679812_2681389 or NZ_CP028918_1_485631_487130

13. (3R)-3-Hydroxypalmitoyl-[acyl-carrier-protein] hydro-lyase, EC 4.2.1.59, 4.2.1.58, 4.2.1.60, 4.2.1.61
   R-3-hydroxypalmitoyl-acyl-carrierprotein- <=> H2O + (2E)-Hexadecenoyl-[acp]  (cytosol)
   Genes: NZ_CP028918_1_2645518_2646021 or NZ_CP028918_1_2679812_2681389 or NZ_CP028918_1_485631_487130

14. Hexadecanoyl-[acyl-carrier protein]:malonyl-CoA C-acyltransferase(decarboxylating, oxoacyl- and enoyl-reducing), EC 1.3.1.9
   H+ + NADH + (2E)-Hexadecenoyl-[acp] => NAD + hexadecanoyl-acp  (cytosol)
   Genes: NZ_CP028918_1_1545898_1545125 or NZ_CP028918_1_2648561_2649319 or NZ_CP028918_1_2679812_2681389 or NZ_CP028918_1_485631_487130

15. trans hexadecenoyl-[acp] reductase, EC 1.3.1.9
   H+ + NADH + (2E)-Hexadecenoyl-[acp] => NAD + Palmitoyl-ACP  (cytosol)
   Genes: NZ_CP028918_1_1545898_1545125 or NZ_CP028918_1_2648561_2649319

16. 3-oxoacyl-[acyl-carrier-protein] synthase (n-C18:0), EC 2.3.1.179, 2.3.1.41
   H+ + Malonyl-acyl-carrierprotein- + Palmitoyl-ACP => CO2 + ACP + 3-Oxooctadecanoyl-[acyl-carrier protein]  (cytosol)
   Genes: NZ_CP028918_1_1807571_1806372 or NZ_CP028918_1_2268821_2267562 or NZ_CP028918_1_2647274_2648494

17. 3-oxoacyl-[acyl-carrier-protein] reductase (n-C18:0), EC 1.1.1.100
   H+ + NADPH + 3-Oxooctadecanoyl-[acyl-carrier protein] <=> NADP + R-3-Hydroxyoctadecanoyl-acyl-carrierprotein-  (cytosol)
   Genes: NZ_CP028918_1_2271131_2270397

18. 3-hydroxyacyl-[acyl-carrier-protein] dehydratase (n-C18:0), EC 4.2.1.59, 4.2.1.58, 4.2.1.60, 4.2.1.61
   R-3-Hydroxyoctadecanoyl-acyl-carrierprotein- => H2O + trans-octadec-2-enoyl-[acyl-carrier protein]  (cytosol)
   Genes: NZ_CP028918_1_2645518_2646021

19. (3R)-3-Hydroxybutanoyl-[acyl-carrier-protein] hydro-lyase, EC 4.2.1.59, 4.2.1.58, 4.2.1.60, 4.2.1.61
   (R)-3-Hydroxyoctanoyl-[acyl-carrier protein] => H2O + (2E)-Octenoyl-[acp]  (cytosol)
   Genes: NZ_CP028918_1_2645518_2646021 or NZ_CP028918_1_2679812_2681389 or NZ_CP028918_1_485631_487130

20. Octanoyl-[acyl-carrier protein]:malonyl-CoA C-acyltransferase(decarboxylating, oxoacyl- and enoyl-reducing), EC 1.3.1.9
   H+ + NADH + (2E)-Octenoyl-[acp] => NAD + Octanoyl-ACP  (cytosol)
   Genes: NZ_CP028918_1_1545898_1545125 or NZ_CP028918_1_2648561_2649319 or NZ_CP028918_1_2679812_2681389 or NZ_CP028918_1_485631_487130

21. Octanoyl-[acyl-carrier protein]:malonyl-[acyl-carrier-protein] C-acyltransferase (decarboxylating), EC 2.3.1.179, 2.3.1.41
   H+ + Octanoyl-ACP + Malonyl-acyl-carrierprotein- => CO2 + 3-oxodecanoyl-acp + ACP  (cytosol)
   Genes: NZ_CP028918_1_1658668_1657700 or NZ_CP028918_1_1807571_1806372 or NZ_CP028918_1_2268821_2267562 or NZ_CP028918_1_2647274_2648494 or NZ_CP028918_1_2679812_2681389 or NZ_CP028918_1_485631_487130

22. (3R)-3-Hydroxydecanoyl-[acyl-carrier-protein]:NADP+ oxidoreductase, EC 1.1.1.100
   H+ + NADPH + 3-oxodecanoyl-acp => NADP + (R)-3-Hydroxydecanoyl-[acyl-carrier protein]  (cytosol)
   Genes: NZ_CP028918_1_2271131_2270397 or NZ_CP028918_1_2679812_2681389 or NZ_CP028918_1_485631_487130

23. (3R)-3-Hydroxybutanoyl-[acyl-carrier-protein] hydro-lyase, EC 4.2.1.59, 4.2.1.58, 4.2.1.60, 4.2.1.61
   (R)-3-Hydroxydecanoyl-[acyl-carrier protein] <=> H2O + (2E)-Decenoyl-[acp]  (cytosol)
   Genes: NZ_CP028918_1_2645518_2646021 or NZ_CP028918_1_2679812_2681389 or NZ_CP028918_1_485631_487130

24. Decanoyl-[acyl-carrier protein]:malonyl-CoA C-acyltransferase(decarboxylating, oxoacyl- and enoyl-reducing), EC 1.3.1.9
   H+ + NADH + (2E)-Decenoyl-[acp] => NAD + Decanoyl-ACP  (cytosol)
   Genes: NZ_CP028918_1_1545898_1545125 or NZ_CP028918_1_2648561_2649319 or NZ_CP028918_1_2679812_2681389 or NZ_CP028918_1_485631_487130

25. Decanoyl-[acyl-carrier protein]:malonyl-[acyl-carrier-protein] C-acyltransferase (decarboxylating), EC 2.3.1.179, 2.3.1.41
   H+ + Decanoyl-ACP + Malonyl-acyl-carrierprotein- => CO2 + 3-oxododecanoyl-acp + ACP  (cytosol)
   Genes: NZ_CP028918_1_1658668_1657700 or NZ_CP028918_1_1807571_1806372 or NZ_CP028918_1_2268821_2267562 or NZ_CP028918_1_2647274_2648494 or NZ_CP028918_1_2679812_2681389 or NZ_CP028918_1_485631_487130

26. (3R)-3-Hydroxydodecanoyl-[acyl-carrier-protein]:NADP+ oxidoreductase, EC 1.1.1.100
   NADP + D-3-Hydroxydodecanoyl-[acp] <=> H+ + NADPH + 3-oxododecanoyl-acp  (cytosol)
   Genes: NZ_CP028918_1_2271131_2270397 or NZ_CP028918_1_2679812_2681389 or NZ_CP028918_1_485631_487130

27. (3R)-3-Hydroxypalmitoyl-[acyl-carrier-protein] hydro-lyase, EC 4.2.1.59, 4.2.1.58, 4.2.1.60, 4.2.1.61
   HMA <=> H2O + (2E)-Tetradecenoyl-[acp]  (cytosol)
   Genes: NZ_CP028918_1_2645518_2646021 or NZ_CP028918_1_2679812_2681389 or NZ_CP028918_1_485631_487130

28. Tetradecanoyl-[acyl-carrier protein]:malonyl-CoA C-acyltransferase(decarboxylating, oxoacyl- and enoyl-reducing), EC 1.3.1.9
   H+ + NADH + (2E)-Tetradecenoyl-[acp] => NAD + Myristoyl-ACP  (cytosol)
   Genes: NZ_CP028918_1_1545898_1545125 or NZ_CP028918_1_2648561_2649319 or NZ_CP028918_1_2679812_2681389 or NZ_CP028918_1_485631_487130

29. Tetradecanoyl-[acyl-carrier protein]:malonyl-[acyl-carrier-protein] C-acyltransferase (decarboxylating), EC 2.3.1.179, 2.3.1.41
   H+ + Myristoyl-ACP + Malonyl-acyl-carrierprotein- => CO2 + 3-oxohexadecanoyl-acp + ACP  (cytosol)
   Genes: NZ_CP028918_1_1658668_1657700 or NZ_CP028918_1_1807571_1806372 or NZ_CP028918_1_2268821_2267562 or NZ_CP028918_1_2647274_2648494 or NZ_CP028918_1_2679812_2681389 or NZ_CP028918_1_485631_487130

30. (3R)-3-Hydroxypalmitoyl-[acyl-carrier-protein]:NADP+ oxidoreductase, EC 1.1.1.100
   NADP + R-3-hydroxypalmitoyl-acyl-carrierprotein- <=> H+ + NADPH + 3-oxohexadecanoyl-acp  (cytosol)
   Genes: NZ_CP028918_1_2271131_2270397 or NZ_CP028918_1_2679812_2681389 or NZ_CP028918_1_485631_487130

31. (3R)-3-Hydroxybutanoyl-[acyl-carrier protein]:NADP+ oxidoreductase, EC 1.1.1.100
   NADP + (R)-3-Hydroxybutanoyl-[acyl-carrier protein] <=> H+ + NADPH + Acetoacetyl-ACP  (cytosol)
   Genes: NZ_CP028918_1_2271131_2270397 or NZ_CP028918_1_2679812_2681389 or NZ_CP028918_1_485631_487130

32. acyl-[acyl-carrier-protein]:NAD+ oxidoreductase, EC 1.3.1.9
   H+ + NADH + trans-2,3-Dehydroacyl-[acyl-carrier protein] => NAD + Acyl-[acyl-carrier protein]  (cytosol)
   Genes: NZ_CP028918_1_1545898_1545125 or NZ_CP028918_1_2648561_2649319

33. (3R)-3-Hydroxypalmitoyl-[acyl-carrier protein] hydro-lyase, EC 4.2.1.59, 4.2.1.58, 4.2.1.60, 4.2.1.61
   R-3-hydroxypalmitoyl-acyl-carrierprotein- <=> H2O + 2-Hexadecenoyl-[acyl-carrier protein]  (cytosol)
   Genes: NZ_CP028918_1_2645518_2646021

34. rxn07579, EC 1.3.1.9
   H+ + NADH + (2E)-Octadecenoyl-[acp] => NAD + Stearoyl-[acyl-carrier protein]  (cytosol)
   Genes: NZ_CP028918_1_1545898_1545125 or NZ_CP028918_1_2648561_2649319

35. 3-oxoacyl-[acyl-carrier-protein] synthase (n-C12:1), EC 2.3.1.179, 2.3.1.41
   H+ + Malonyl-acyl-carrierprotein- + cis-dec-3-enoyl-[acyl-carrier protein] => CO2 + ACP + 3-oxo-cis-dodec-5-enoyl-[acyl-carrier protein]  (cytosol)
   Genes: NZ_CP028918_1_1807571_1806372 or NZ_CP028918_1_2268821_2267562 or NZ_CP028918_1_2647274_2648494

36. 3-oxoacyl-[acyl-carrier-protein] reductase (n-C12:1), EC 1.1.1.100
   H+ + NADPH + 3-oxo-cis-dodec-5-enoyl-[acyl-carrier protein] <=> NADP + (R)-3-hydroxy-cis-dodec-5-enoyl-[acyl-carrier protein]  (cytosol)
   Genes: NZ_CP028918_1_2271131_2270397

37. 3-hydroxyacyl-[acyl-carrier-protein] dehydratase (n-C12:1), EC 4.2.1.59, 4.2.1.58, 4.2.1.60, 4.2.1.61
   (R)-3-hydroxy-cis-dodec-5-enoyl-[acyl-carrier protein] => H2O + trans-3-cis-5-dodecenoyl-[acyl-carrier protein]  (cytosol)
   Genes: NZ_CP028918_1_2645518_2646021

38. enoyl-[acyl-carrier-protein] reductase (NADH) (n-C12:1), EC 1.3.1.9
   H+ + NADH + trans-3-cis-5-dodecenoyl-[acyl-carrier protein] <=> NAD + cis-dodec-5-enoyl-[acyl-carrier protein]  (cytosol)
   Genes: NZ_CP028918_1_1545898_1545125 or NZ_CP028918_1_2648561_2649319

39. 3-oxoacyl-[acyl-carrier-protein] synthase (n-C14:1), EC 2.3.1.179, 2.3.1.41
   H+ + Malonyl-acyl-carrierprotein- + cis-dodec-5-enoyl-[acyl-carrier protein] => CO2 + ACP + 3-oxo-cis-myristol-7-eoyl-[acyl-carrier protein]  (cytosol)
   Genes: NZ_CP028918_1_1807571_1806372 or NZ_CP028918_1_2268821_2267562 or NZ_CP028918_1_2647274_2648494

40. 3-oxoacyl-[acyl-carrier-protein] reductase (n-C14:1), EC 1.1.1.100
   H+ + NADPH + 3-oxo-cis-myristol-7-eoyl-[acyl-carrier protein] <=> NADP + (R)-3-hydroxy-cis-myristol-7-eoyl-[acyl-carrier protein]  (cytosol)
   Genes: NZ_CP028918_1_2271131_2270397

41. 3-hydroxyacyl-[acyl-carrier-protein] dehydratase (n-C14:1), EC 4.2.1.59, 4.2.1.58, 4.2.1.60, 4.2.1.61
   (R)-3-hydroxy-cis-myristol-7-eoyl-[acyl-carrier protein] => H2O + trans-3-cis-7-myristoleoyl-[acyl-carrier protein]  (cytosol)
   Genes: NZ_CP028918_1_2645518_2646021

42. enoyl-[acyl-carrier-protein] reductase (NADH) (n-C14:1), EC 1.3.1.9
   H+ + NADH + trans-3-cis-7-myristoleoyl-[acyl-carrier protein] <=> NAD + Tetradecenoyl-ACP  (cytosol)
   Genes: NZ_CP028918_1_1545898_1545125 or NZ_CP028918_1_2648561_2649319

43. 3-oxoacyl-[acyl-carrier-protein] synthase (n-C16:1), EC 2.3.1.179, 2.3.1.41
   H+ + Malonyl-acyl-carrierprotein- + Tetradecenoyl-ACP => CO2 + ACP + 3-oxo-cis-palm-9-eoyl-[acyl-carrier protein]  (cytosol)
   Genes: NZ_CP028918_1_1807571_1806372 or NZ_CP028918_1_2268821_2267562 or NZ_CP028918_1_2647274_2648494

44. 3-oxoacyl-[acyl-carrier-protein] reductase (n-C16:1), EC 1.1.1.100
   H+ + NADPH + 3-oxo-cis-palm-9-eoyl-[acyl-carrier protein] <=> NADP + (R)-3-hydroxy-cis-palm-9-eoyl-[acyl-carrier protein]  (cytosol)
   Genes: NZ_CP028918_1_2271131_2270397

45. 3-hydroxyacyl-[acyl-carrier-protein] dehydratase (n-C16:1), EC 4.2.1.59, 4.2.1.58, 4.2.1.60, 4.2.1.61
   (R)-3-hydroxy-cis-palm-9-eoyl-[acyl-carrier protein] => H2O + trans-3-cis-9-palmitoleoyl-[acyl-carrier protein]  (cytosol)
   Genes: NZ_CP028918_1_2645518_2646021

46. enoyl-[acyl-carrier-protein] reductase (NADH) (n-C16:1), EC 1.3.1.9
   H+ + NADH + trans-3-cis-9-palmitoleoyl-[acyl-carrier protein] <=> NAD + Hexadecenoyl-ACP  (cytosol)
   Genes: NZ_CP028918_1_1545898_1545125 or NZ_CP028918_1_2648561_2649319

47. 3-oxoacyl-[acyl-carrier-protein] synthase (n-C18:1), EC 2.3.1.179, 2.3.1.41
   H+ + Malonyl-acyl-carrierprotein- + Hexadecenoyl-ACP => CO2 + ACP + 3-oxo-cis-vacc-11-enoyl-[acyl-carrier protein]  (cytosol)
   Genes: NZ_CP028918_1_1807571_1806372 or NZ_CP028918_1_2268821_2267562 or NZ_CP028918_1_2647274_2648494

48. 3-oxoacyl-[acyl-carrier-protein] reductase (n-C18:1), EC 1.1.1.100
   H+ + NADPH + 3-oxo-cis-vacc-11-enoyl-[acyl-carrier protein] <=> NADP + (R)-3-hydroxy-cis-vacc-11-enoyl-[acyl-carrier protein]  (cytosol)
   Genes: NZ_CP028918_1_2271131_2270397

49. 3-hydroxyacyl-[acyl-carrier-protein] dehydratase (n-C18:1), EC 4.2.1.59, 4.2.1.58, 4.2.1.60, 4.2.1.61
   (R)-3-hydroxy-cis-vacc-11-enoyl-[acyl-carrier protein] => H2O + trans-3-cis-11-vacceoyl-[acyl-carrier protein]  (cytosol)
   Genes: NZ_CP028918_1_2645518_2646021

50. enoyl-[acyl-carrier-protein] reductase (NADH) (n-C18:1), EC 1.3.1.9
   H+ + NADH + trans-3-cis-11-vacceoyl-[acyl-carrier protein] <=> NAD + Octadecenoyl-ACP  (cytosol)
   Genes: NZ_CP028918_1_1545898_1545125 or NZ_CP028918_1_2648561_2649319

51. acyl-CoA oxidase (octadecanoyl-CoA), peroxisomal, EC 1.3.3.6
   H+ + O2 + strcoa => H2O2 + (2E)-Octadecenoyl-CoA  (cytosol)
   Genes: NZ_CP028918_1_1458708_1457545

52. acyl-CoA oxidase (hexadecanoyl-CoA), peroxisomal, EC 1.3.3.6
   O2 + Palmitoyl-CoA => H2O2 + (2E)-Hexadecenoyl-CoA  (cytosol)
   Genes: NZ_CP028918_1_1458708_1457545

53. acyl-CoA oxidase, EC 1.3.3.6
   O2 + Myristoyl-CoA => H2O2 + (2E)-Tetradecenoyl-CoA  (cytosol)
   Genes: NZ_CP028918_1_1458708_1457545

54. acyl-CoA oxidase (dodecanoyl-CoA), peroxisomal, EC 1.3.3.6
   O2 + Lauroyl-CoA => H2O2 + (2E)-Dodecenoyl-CoA  (cytosol)
   Genes: NZ_CP028918_1_1458708_1457545

55. acyl-CoA oxidase (decanoyl-CoA), peroxisomal, EC 1.3.3.6
   O2 + Decanoyl-CoA => H2O2 + (2E)-Decenoyl-CoA  (cytosol)
   Genes: NZ_CP028918_1_1458708_1457545

56. b-ketoacyl synthetase (Iso-C14:0), EC 2.3.1.179, 2.3.1.41
   12 H+ + 8 NADPH + 4 Malonyl-acyl-carrierprotein- + Iso-C6:0 ACP => 4 H2O + 4 CO2 + 8 NADP + 4 ACP + Iso-C14:0 ACP  (cytosol)
   Genes: NZ_CP028918_1_1807571_1806372 or NZ_CP028918_1_2268821_2267562 or NZ_CP028918_1_2647274_2648494

57. b-ketoacyl synthetase (Iso-C15:0), EC 2.3.1.179, 2.3.1.41
   12 H+ + 8 NADPH + 4 Malonyl-acyl-carrierprotein- + Iso-C7:0 ACP => 4 H2O + 4 CO2 + 8 NADP + 4 ACP + iso-C15:0 ACP  (cytosol)
   Genes: NZ_CP028918_1_1807571_1806372 or NZ_CP028918_1_2268821_2267562 or NZ_CP028918_1_2647274_2648494

58. b-ketoacyl synthetase (C15:0), EC 2.3.1.179, 2.3.1.41
   15 H+ + 10 NADPH + 5 Malonyl-acyl-carrierprotein- + Fatty Acid (n-C5:0 ACP) => 5 H2O + 5 CO2 + 10 NADP + 5 ACP + pentadecanoyl-ACP (n-C15:0ACP)  (cytosol)
   Genes: NZ_CP028918_1_1807571_1806372 or NZ_CP028918_1_2268821_2267562 or NZ_CP028918_1_2647274_2648494

59. b-ketoacyl synthetase (Iso-C16:0), EC 2.3.1.179, 2.3.1.41
   15 H+ + 10 NADPH + 5 Malonyl-acyl-carrierprotein- + Iso-C6:0 ACP => 5 H2O + 5 CO2 + 10 NADP + 5 ACP + Iso-C16:0 ACP  (cytosol)
   Genes: NZ_CP028918_1_1807571_1806372 or NZ_CP028918_1_2268821_2267562 or NZ_CP028918_1_2647274_2648494

60. b-ketoacyl synthetase (C17:0), EC 2.3.1.179, 2.3.1.41
   18 H+ + 12 NADPH + 6 Malonyl-acyl-carrierprotein- + Fatty Acid (n-C5:0 ACP) => 6 H2O + 6 CO2 + 12 NADP + 6 ACP + heptadecanoyl-ACP (n-C17:0ACP)  (cytosol)
   Genes: NZ_CP028918_1_1807571_1806372 or NZ_CP028918_1_2268821_2267562 or NZ_CP028918_1_2647274_2648494

61. MALONYL-ACPDECARBOX-RXN, EC 2.3.1.179, 2.3.1.41
   H+ + Malonyl-acyl-carrierprotein- => CO2 + Acetyl-ACP  (cytosol)
   Genes: NZ_CP028918_1_1807571_1806372 or NZ_CP028918_1_2268821_2267562 or NZ_CP028918_1_2647274_2648494

62. Acyl-[acyl-carrier-protein]:malonyl-[acyl-carrier-protein] C-acyltransferase (decarboxylating), EC 2.3.1.179, 2.3.1.41
   H+ + Malonyl-acyl-carrierprotein- + Acetyl-ACP => CO2 + Acetoacetyl-ACP + ACP  (cytosol)
   Genes: NZ_CP028918_1_1658668_1657700 or NZ_CP028918_1_1807571_1806372 or NZ_CP028918_1_2268821_2267562 or NZ_CP028918_1_2647274_2648494 or NZ_CP028918_1_2679812_2681389 or NZ_CP028918_1_485631_487130

Subsystem: (5Z)-dodecenoate biosynthesis II